MapMan bin: Vesicle trafficking > post-Golgi trafficking > vesicle tethering > Golgin-mediated tethering > golgin (GC5/TMF)
Species: Brachypodium distachyon
Database: MapMan bin assignment (PLAZA 5.0)
Identifier: 22.3.4.10.6
Parent bin: Vesicle trafficking > post-Golgi trafficking > vesicle tethering > Golgin-mediated tethering

Genes assigned to this bin (1):
- LOC100826537 (golgin candidate 5)
